One subsystem of AGORA2 Klebsiella pneumoniae ERR2221372, a genome-scale metabolic model of Klebsiella pneumoniae ERR2221372, version 2.01: 6 reactions and 8 genes.
Reactions are grouped by the subsystem they have in other AGORA2 strains.

1. Oxaloacetate Decarboxylase, EC 1.1.1.38, 1.1.1.40, 4.1.1.-, 4.1.1.3
   proton + Oxaloacetate -> Carbon dioxide + Pyruvate  (cytoplasm)
   Genes: ERR2221372.contigs.RAST.CDS.2817 or ERR2221372.contigs.RAST.CDS.2818 or ERR2221372.contigs.RAST.CDS.2819

2. Propanoate:CoA ligase (AMP-forming) irreversible
   ATP + proton + Propionate -> Propinol adenylate + Diphosphate  (cytoplasm)
   Genes: ERR2221372.contigs.RAST.CDS.2094

3. Propinol Adenylate:Coa Ligase (AMP-Forming) Ec:6.2.1.17 Ec:6.2.1.1
   Propinol adenylate + Coenzyme A <-> AMP + proton + Propanoyl-CoA  (cytoplasm)
   Genes: ERR2221372.contigs.RAST.CDS.2094

4. ATP:(R)-Glycerate 3-Phosphotransferase Ec:2.7.1.31
   ATP + D-glycerate -> 3-Phospho-D-glycerate + ADP + proton  (cytoplasm)
   Genes: ERR2221372.contigs.RAST.CDS.3347 or ERR2221372.contigs.RAST.CDS.2405 or ERR2221372.contigs.RAST.CDS.4967

5. Isocitrate:NADP+ Oxidoreductase (Decarboxylating) Ec:1.1.1.42
   Isocitrate + Nicotinamide adenine dinucleotide phosphate <-> oxalatosuccinate(3-) + proton + Nicotinamide adenine dinucleotide phosphate - reduced  (cytoplasm)
   Genes: ERR2221372.contigs.RAST.CDS.3467

6. Oxalosuccinate:NADP+ Oxidoreductase (Decarboxylating) Ec:1.1.1.42
   oxalatosuccinate(3-) + proton -> 2-Oxoglutarate + Carbon dioxide  (cytoplasm)
   Genes: ERR2221372.contigs.RAST.CDS.3467

Subsystem: Unassigned